Nucleotide Salvage Pathway in Arenibacter algicola SMS7
Subsystem of EMBL GEMs Arenibacter algicola SMS7, a genome-scale metabolic model of Arenibacter algicola SMS7. It holds 91 reactions and 53 genes.
The model file names no subsystems; reactions are grouped by the subsystem or pathway that their identifiers have in BiGG, VMH, KEGG or MetaCyc, so a group may be only a fragment of its pathway.

- AMP + ATP ⇌ 2 ADP in the cytosol. Adenylate kinase (EC 2.7.4.3), encoded by WP_093977035.1.
- AMP + GTP ⇌ ADP + GDP in the cytosol. Adentylate kinase (GTP) (EC 2.7.4.4), encoded by WP_031446302.1 or WP_093977035.1.
- ATP → CAMP + Diphosphate in the cytosol. Adenylate cyclase (EC 4.6.1.1), encoded by WP_093977119.1 or WP_093979495.1.
- CAMP + H2O → AMP + H+ in the cytosol. 3',5'-cyclic-nucleotide phosphodiesterase (EC 3.1.4.53), encoded by WP_093979211.1.
- 2 ATP + H+ → P1,P4-Bis(5'-adenosyl) tetraphosphate + Diphosphate in the cytosol. Ap4A synthetase (EC 2.7.7), encoded by WP_093977123.1.
- P1,P4-Bis(5'-adenosyl) tetraphosphate + H2O → 2 ADP + 2 H+ in the cytosol. Ap4A hydrolase (EC 3.6.1.41), no gene assigned.
- ATP + H+ + H2O → ITP + Ammonium in the cytosol. ATP amine hydrolysis (spontaneous) (EC 3.5.4.18), spontaneous (no gene).
- AMP + ITP ⇌ ADP + IDP in the cytosol. Adentylate kinase (ITP), encoded by WP_093977035.1.
- H2O + ITP → H+ + IDP + Phosphate in the cytosol. Nucleoside-triphosphatase (ITP) (EC 3.6.1.5), encoded by WP_093978540.1.
- H2O + ITP → H+ + IMP + Diphosphate in the cytosol. Nucleoside triphosphate pyrophosphorylase (itp) (EC 3.6.1.8), encoded by WP_031444579.1 or WP_093979197.1.
- H2O + IMP → Inosine + Phosphate in the cytosol. 5'-nucleotidase (IMP) (EC 3.1.3.5), encoded by WP_093977291.1.
- Inosine + Phosphate ⇌ Hypoxanthine + Alpha-D-Ribose 1-phosphate in the cytosol. Purine-nucleoside phosphorylase (Inosine) (EC 2.4.2.15), encoded by WP_031445570.1 or WP_093977623.1.
- H2O + Hypoxanthine + NAD+ → H+ + NADH + Xanthine in the cytosol. Hypoxanthine dehydrogenase (EC 1.17.1.4), encoded by WP_069859146.1 or WP_093979964.1 or WP_093979965.1 or WP_093980451.1.
- Phosphate + Xanthosine ⇌ Alpha-D-Ribose 1-phosphate + Xanthine in the cytosol. Purine-nucleoside phosphorylase (Xanthosine) (EC 2.4.2.1), encoded by WP_031445570.1 or WP_093977623.1.
- Adenosine + Phosphate ⇌ Adenine + Alpha-D-Ribose 1-phosphate in the cytosol. Purine-nucleoside phosphorylase (Adenosine) (EC 2.4.2.1), encoded by WP_031445570.1 or WP_093977623.1.
- Adenine + H+ + H2O → Hypoxanthine + Ammonium in the cytosol. Adenine deaminase (EC 3.5.4.2), encoded by WP_093979851.1.
- Deoxyinosine + Phosphate ⇌ 2-Deoxy-D-ribose 1-phosphate + Hypoxanthine in the cytosol. Purine-nucleoside phosphorylase (Deoxyinosine) (EC 2.4.2.4), encoded by WP_031445570.1 or WP_093977623.1.
- Deoxyuridine + Phosphate ⇌ 2-Deoxy-D-ribose 1-phosphate + Uracil in the cytosol. Deoxyuridine phosphorylase (EC 2.4.2.4), encoded by WP_031445570.1 or WP_093977623.1 or WP_093980561.1.
- Deoxyadenosine + Phosphate ⇌ 2-Deoxy-D-ribose 1-phosphate + Adenine in the cytosol. Purine-nucleoside phosphorylase (Deoxyadenosine) (EC 2.4.2.1), encoded by WP_031445570.1 or WP_093977623.1.
- Deoxyguanosine + Phosphate ⇌ 2-Deoxy-D-ribose 1-phosphate + Guanine in the cytosol. Purine-nucleoside phosphorylase (Deoxyguanosine) (EC 2.4.2.4), encoded by WP_031445570.1 or WP_093977623.1.
- Phosphate + Thymidine ⇌ 2-Deoxy-D-ribose 1-phosphate + Thymine in the cytosol. Thymidine phosphorylase (EC 2.4.2.4), encoded by WP_093980561.1.
- Guanine + 5-Phospho-alpha-D-ribose 1-diphosphate → GMP + Diphosphate in the cytosol. Guanine phosphoribosyltransferase (EC 2.4.2.8), encoded by WP_093978699.1.
- ATP + GMP ⇌ ADP + GDP in the cytosol. Guanylate kinase (GMP:ATP) (EC 2.7.4.8), encoded by WP_031446302.1.
- GMP + H2O → Guanosine + Phosphate in the cytosol. 5'-nucleotidase (GMP) (EC 3.1.3.5), encoded by WP_093977291.1 or WP_093980200.1.
- Guanosine + Phosphate ⇌ Guanine + Alpha-D-Ribose 1-phosphate in the cytosol. Purine-nucleoside phosphorylase (Guanosine) (EC 2.4.2.15), encoded by WP_031445570.1 or WP_093977623.1.
- Phosphate + Uridine ⇌ Alpha-D-Ribose 1-phosphate + Uracil in the cytosol. Pyrimidine-nucleoside phosphorylase (uracil) (EC 2.4.2.3), encoded by WP_093980057.1.
- 5-Phospho-alpha-D-ribose 1-diphosphate + Uracil → Diphosphate + UMP in the cytosol. Uracil phosphoribosyltransferase (EC 2.4.2.9), encoded by WP_031442958.1 or WP_093979339.1 or WP_093980373.1.
- H2O + UMP → Phosphate + Uridine in the cytosol. 5'-nucleotidase (UMP) (EC 3.1.3.5), encoded by WP_031445132.1 or WP_093977291.1 or WP_093980200.1.
- ATP + Uridine → ADP + H+ + UMP in the cytosol. Uridine kinase  ATPUridine (EC 2.7.1.48), encoded by WP_093978715.1.
- ATP + UMP ⇌ ADP + UDP in the cytosol. UMP kinase (EC 2.7.4.4), encoded by WP_031442370.1 or WP_093978796.1.
- GTP + Uridine → GDP + H+ + UMP in the cytosol. Uridine kinase (GTP:Uridine) (EC 2.7.1.48), encoded by WP_093978715.1.
- Adenine + 5-Phospho-alpha-D-ribose 1-diphosphate → AMP + Diphosphate in the cytosol. Adenine phosphoribosyltransferase (EC 2.4.2.8), encoded by WP_093978699.1.
- H2O + NAD+ + Xanthine → H+ + NADH + Urate in the cytosol. Xanthine dehydrogenase (EC 1.17.1.4), encoded by WP_069859146.1 or WP_093979964.1 or WP_093979965.1 or WP_093980451.1.
- Cytosine + H+ + H2O → Ammonium + Uracil in the cytosol. Cytosine deaminase (EC 3.5.4.1), encoded by WP_031441860.1 or WP_093979504.1.
- ATP + CMP ⇌ ADP + CDP in the cytosol. Cytidylate kinase (CMP) (EC 2.7.4.25), encoded by WP_093978796.1.
- ATP + CDP ⇌ ADP + CTP in the cytosol. Nucleoside-diphosphate kinase (ATP:CDP) (EC 2.7.4.6), encoded by WP_031442810.1.
- CTP + H2O → CDP + H+ + Phosphate in the cytosol. Nucleoside-triphosphatase (CTP) (EC 3.6.1.5), encoded by WP_031444579.1 or WP_093978540.1.
- CDP + H+ + Phosphoenolpyruvate → CTP + Pyruvate in the cytosol. Pyruvate kinase(4) (EC 2.7.1.40), encoded by WP_031445781.1.
- CTP + H2O → CMP + H+ + Diphosphate in the cytosol. Nucleoside triphosphate pyrophosphorylase (ctp) (EC 3.6.1.8), encoded by WP_093979197.1.
- CDP + Reduced thioredoxin → DCDP + H2O + Oxidized thioredoxin in the cytosol. Ribonucleoside-diphosphate reductase (CDP) (EC 1.17.4.1), encoded by WP_093977498.1 or WP_093978148.1 or (WP_031446286.1 and WP_031446287.1).
- ATP + DCMP ⇌ ADP + DCDP in the cytosol. Cytidylate kinase (dCMP) (EC 2.7.4.25), encoded by WP_093978796.1.
- ATP + DCDP ⇌ ADP + DCTP in the cytosol. Nucleoside-diphosphate kinase (ATP:dCDP) (EC 2.7.4.6), encoded by WP_031442810.1.
- DCTP + H2O → DCMP + H+ + Diphosphate in the cytosol. Nucleoside triphosphate pyrophosphorylase (dctp) (EC 3.6.1.65), encoded by WP_093979197.1.
- DCMP + H2O → Deoxycytidine + Phosphate in the cytosol. 5'-nucleotidase (dCMP) (EC 3.1.3.89), encoded by WP_093977291.1 or WP_093980200.1.
- Deoxycytidine + H+ + H2O → Deoxyuridine + Ammonium in the cytosol. Deoxycytidine deaminase (EC 3.5.4.5), encoded by WP_093977053.1.
- ATP + Deoxyuridine → ADP + DUMP + H+ in the cytosol. Deoxyuridine kinase (ATP:Deoxyuridine) (EC 2.7.1.21), encoded by WP_031445927.1.
- DUMP + H2O → Deoxyuridine + Phosphate in the cytosol. 5'-nucleotidase (dUMP) (EC 3.1.3.89), encoded by WP_031445132.1 or WP_093977291.1 or WP_093980200.1.
- DUMP + 5,10-Methylenetetrahydrofolate → 7,8-Dihydrofolate + DTMP in the cytosol. Thymidylate synthase (EC 2.1.1.45), encoded by WP_031445173.1 or WP_093980695.1.
- ATP + DTMP ⇌ ADP + DTDP in the cytosol. DTMP kinase (EC 2.7.4.9), no gene assigned.
- ATP + DTDP ⇌ ADP + DTTP in the cytosol. Nucleoside-diphosphate kinase (ATP:dTDP) (EC 2.7.4.6), encoded by WP_031442810.1.
- DTTP + H2O → DTMP + H+ + Diphosphate in the cytosol. Nucleoside triphosphate pyrophosphorylase (dttp) (EC 3.6.1.19), encoded by WP_093979197.1.
- DTMP + H2O → Phosphate + Thymidine in the cytosol. 5'-nucleotidase (dTMP) (EC 3.1.3.89), encoded by WP_031445132.1 or WP_093977291.1 or WP_093980200.1.
- ATP + Thymidine → ADP + DTMP + H+ in the cytosol. Thymidine kinase (ATP:thymidine) (EC 2.7.1.21), encoded by WP_031445927.1.
- ATP + DUMP ⇌ ADP + DUDP in the cytosol. Uridylate kinase (dUMP) (EC 2.7.4.9), encoded by WP_093978796.1.
- ATP + DUDP ⇌ ADP + DUTP in the cytosol. Nucleoside-diphosphate kinase (ATP:dUDP) (EC 2.7.4.6), encoded by WP_031442810.1.
- DUTP + H2O → DUMP + H+ + Diphosphate in the cytosol. DUTP diphosphatase (EC 3.6.1.23), encoded by WP_031446179.1.
- 2 GTP → 2 Diphosphate + Cyclic diguanosine monophosphate in the cytosol. Diguanylate cyclase, encoded by WP_031443818.1 or WP_031445539.1 or WP_093976959.1 or WP_093977398.1 or WP_093978978.1 or WP_093979330.1.
- GTP + H+ + H2O → Ammonium + XTP in the cytosol. GTP amine hydrolysis (spontaneous), spontaneous (no gene).
- H2O + XTP → H+ + Diphosphate + Xanthosine 5'-phosphate in the cytosol. Nucleoside triphosphate pyrophosphorylase (xtp) (EC 3.6.1.66), encoded by WP_031444579.1.
- H2O + Xanthosine 5'-phosphate → Phosphate + Xanthosine in the cytosol. 5'-nucleotidase (XMP) (EC 3.1.3.5), encoded by WP_093977291.1 or WP_093980200.1.
- H2O + 5-Phosphoguanylyl(3->5)guanosine → 2 GMP + H+ in the cytosol. Linear diguanylate phosphodiesterase, no gene assigned.
- ATP + GDP ⇌ ADP + GTP in the cytosol. Nucleoside-diphosphate kinase (ATP:GDP) (EC 2.7.4.6), encoded by WP_031442810.1.
- ATP + UDP ⇌ ADP + UTP in the cytosol. Nucleoside-diphosphate kinase (ATP:UDP) (EC 2.7.4.6), encoded by WP_031442810.1.
- H2O + UTP → H+ + Diphosphate + UMP in the cytosol. Nucleoside triphosphate pyrophosphorylase (utp) (EC 3.6.1.8), encoded by WP_093979197.1.
- ATP + H+ + Nicotinate D-ribonucleotide ⇌ Deamino-NAD+ + Diphosphate in the cytosol. Nicotinate-nucleotide adenylyltransferase (EC 2.7.7.18), encoded by WP_093977892.1.
- CMP + H2O → Cytidine + Phosphate in the cytosol. 5'-nucleotidase (CMP) (EC 3.1.3.91), encoded by WP_093977291.1 or WP_093980200.1.
- Cytidine + H+ + H2O → Ammonium + Uridine in the cytosol. Cytidine deaminase (EC 3.5.4.5), encoded by WP_093977053.1.
- ATP + Cytidine → ADP + CMP + H+ in the cytosol. ATP:cytidine 5'-phosphotransferase (EC 2.7.1.48), encoded by WP_093978715.1.
- Cytidine + GTP → CMP + GDP + H+ in the cytosol. Cytidine kinase (GTP) (EC 2.7.1.48), encoded by WP_093978715.1.
- AMP + H2O → Adenosine + Phosphate in the cytosol. 5'-nucleotidase (AMP) (EC 3.1.3.5), encoded by WP_093977291.1 or WP_093980200.1.
- Adenosine + ATP → ADP + AMP + H+ in the cytosol. Adenosine kinase (EC 2.7.1.74), encoded by WP_031445163.1 or WP_093977035.1 or WP_093977521.1.
- GTP + H2O → GDP + H+ + Phosphate in the cytosol. Nucleoside-triphosphatase (GTP) (EC 3.6.5.6), encoded by WP_031444579.1 or WP_093978540.1.
- GTP + H2O → GMP + H+ + Diphosphate in the cytosol. Nucleoside triphosphate pyrophosphorylase (gtp) (EC 3.6.1.8), encoded by WP_093979197.1 or WP_093980410.1.
- ATP + H2O → AMP + H+ + Diphosphate in the cytosol. Nucleoside triphosphate pyrophosphorylase (atp) (EC 3.6.1.8), encoded by WP_093979197.1.
- H+ + Phosphoenolpyruvate + UDP → Pyruvate + UTP in the cytosol. Pyruvate kinase(2) (EC 2.7.1.40), encoded by WP_031445781.1.
- GDP + H+ + Phosphoenolpyruvate → GTP + Pyruvate in the cytosol. Pyruvate kinase(3) (EC 2.7.1.40), encoded by WP_031445781.1.
- ADP + Reduced thioredoxin → DADP + H2O + Oxidized thioredoxin in the cytosol. Ribonucleoside-diphosphate reductase (ADP) (EC 1.17.4.1), encoded by WP_093977498.1 or WP_093978148.1 or (WP_031446286.1 and WP_031446287.1).
- ATP + DAMP ⇌ ADP + DADP in the cytosol. Deoxyadenylate kinase (EC 2.7.4.3), encoded by WP_093977035.1 or WP_093979178.1.
- ATP + DADP ⇌ ADP + DATP in the cytosol. Nucleoside-diphosphate kinase (ATP:dADP) (EC 2.7.4.6), encoded by WP_031442810.1.
- DATP + H+ + H2O → DITP + Ammonium in the cytosol. DATP amine hydrolysis (spontaneous), spontaneous (no gene).
- DITP + H2O → DIMP + H+ + Diphosphate in the cytosol. Nucleoside triphosphate pyrophosphorylase (ditp) (EC 3.6.1.66), encoded by WP_031444579.1 or WP_093979197.1.
- DIMP + H2O → Deoxyinosine + Phosphate in the cytosol. 5'-nucleotidase (dIMP), encoded by WP_093977291.1.
- DATP + H2O → DAMP + H+ + Diphosphate in the cytosol. Nucleoside triphosphate pyrophosphorylase (datp) (EC 3.6.1.19), encoded by WP_093979197.1.
- DAMP + H2O → Deoxyadenosine + Phosphate in the cytosol. 5'-nucleotidase (dAMP) (EC 3.1.3.89), encoded by WP_093977291.1 or WP_093980200.1.
- GDP + Reduced thioredoxin → DGDP + H2O + Oxidized thioredoxin in the cytosol. Ribonucleoside-diphosphate reductase (GDP) (EC 1.17.4.1), encoded by WP_093977498.1 or WP_093978148.1 or (WP_031446286.1 and WP_031446287.1).
- ATP + DGMP ⇌ ADP + DGDP in the cytosol. Deoxyguanylate kinase (dGMP:ATP) (EC 2.7.4.8), encoded by WP_031446302.1.
- ATP + DGDP ⇌ ADP + DGTP in the cytosol. Nucleoside-diphosphate kinase (ATP:dGDP) (EC 2.7.4.6), encoded by WP_031442810.1.
- DGTP + H2O → DGMP + H+ + Diphosphate in the cytosol. Nucleoside triphosphate pyrophosphorylase (dgtp) (EC 3.6.1.19), encoded by WP_093979197.1 or WP_093980410.1.
- DGMP + H2O → Deoxyguanosine + Phosphate in the cytosol. 5'-nucleotidase (dGMP) (EC 3.1.3.89), encoded by WP_093977291.1 or WP_093980200.1.
- DGTP + H2O → Deoxyguanosine + Inorganic triphosphate in the cytosol. Nucleoside triphosphate tripolyhydrolase (EC 3.1.5.1), encoded by WP_093977896.1.
- Reduced thioredoxin + UDP → DUDP + H2O + Oxidized thioredoxin in the cytosol. Ribonucleoside-diphosphate reductase (UDP) (EC 1.17.4.1), encoded by WP_093977498.1 or WP_093978148.1 or (WP_031446286.1 and WP_031446287.1).